Cationic antimicrobial peptide (CAMP) resistance - Candidatus Chazhemtobacterium aquaticus
KEGG pathway caqa01503
Organism: Candidatus Chazhemtobacterium aquaticus (Prokaryotes > Bacteria > Bacteria incertae sedis > Chazhemtobacterium)
Derived from the reference map by orthology, which does not show that the pathway is active here.
Only part of this genome's gene assignments is listed here.
Class: Human Diseases > Drug resistance: antimicrobial

Cationic antimicrobial peptides (CAMPs) play an important role in host defense against microbial infection and are key components of the innate immune response. These are found among all classes of life ranging from prokaryotes to humans. In addition to the natural peptides, thousands of synthetic variants have been produced. CAMPs weaken the integrity of the bacterial inner and outer membranes and subsequently kill bacterial cells. On the other hand, bacteria have developed a number of mechanisms against CAMPs. These resistance mechanisms include decreased affinity to CAMPs by substitution of anionic cell surface constituents with cationic molecules; biosynthesis and crosslinking of cell envelope components; external trapping mechanisms that bind or neutralize the CAMPs by direct secretion of proteins, or the release of CAMPs binding molecules from the host cell surface; membrane efflux pumps; and production of peptidases.

[Genes]
MICH65_0414: hypothetical protein [K04771; EC 3.4.21.107]
MICH65_0720: Periplasmic serine protease, S1-C subfamily [K04771; EC 3.4.21.107]
